CTP biosynthesis via de novo pathway in Rhizoctonia solani

Class: Pyrimidine metabolism. Proteins placed by automatic annotation (unreviewed entries).

Sub-pathway: CTP from UDP
Step 2 of 2: CTP synthase (glutamine hydrolyzing) (EC 6.3.4.2). Genes: URA7 (RSOLAG22IIIB_05909, A0A0K6GA54)
  UTP + L-glutamine + ATP + H2O = CTP + L-glutamate + ADP + phosphate + 2 H(+) [RHEA:26426]
